Glyoxylate cycle in Methylobacterium tarhaniae

Class: Carbohydrate metabolism. Proteins placed by automatic annotation (unreviewed entries).

Sub-pathway: (S)-malate from isocitrate
Step 2 of 2: malate synthase (EC 2.3.3.9). Genes: glcB (VQ03_03610, A0A0J6VYD8)
  glyoxylate + acetyl-CoA + H2O = (S)-malate + CoA + H(+) [RHEA:18181]
